Gut microbiome atlas model msp_0704: Citrate cycle (TCA cycle)
Organism: unclassified Clostridiales 5 (metagenomic species pangenome msp_0704)
7 reactions.
The model file names no subsystems; reactions are grouped by the subsystem or pathway that their identifiers have in BiGG, VMH, KEGG or MetaCyc, so a group may be only a fragment of its pathway.

1. Pyruvate:carbon-dioxide ligase (ADP-forming) (rxn00250), EC 6.4.1.1
   ATP + Pyruvate + H2CO3 <-> ADP + Phosphate + Oxaloacetate + H+  (cytosol)

2. Isocitrate:NAD+ oxidoreductase (decarboxylating) (rxn00505), EC 1.1.1.41, 1.1.1.286
   NAD + Isocitrate -> NADH + CO2 + 2-Oxoglutarate  (cytosol)

3. 2-oxoglutarate:ferredoxin oxidoreductase (decarboxylating) (rxn14048), EC 1.2.7.3
   CoA + 2-Oxoglutarate + 2 Oxidizedferredoxin -> CO2 + 2 H+ + Succinyl-CoA + 2 Reducedferredoxin  (cytosol)

4. (S)-Malate hydro-lyase (rxn00799), EC 4.2.1.2
   L-Malate <-> H2O + Fumarate  (cytosol)

5. Succinate:ubiquinone oxidoreductase (rxn06109), EC 1.3.5.1
   Succinate + Q <-> Fumarate + QH2  (cytosol)

6. citrate hydro-lyase (rxn00974), EC 4.2.1.3, 4.2.1.4
   Citrate <-> H2O + cis-Aconitate  (cytosol)

7. isocitrate hydro-lyase (rxn01388), EC 4.2.1.3
   Isocitrate <-> H2O + cis-Aconitate  (cytosol)